MapMan bin: Cytoskeleton organisation > microfilament network > actin polymerisation > actin-depolymerizing factor (ADF)
Species: Eragrostis curvula
Database: MapMan bin assignment (PLAZA 5.0)
Identifier: 20.2.2.8
Parent bin: Cytoskeleton organisation > microfilament network > actin polymerisation

Genes assigned to this bin (12):
EJB05_00171, EJB05_03824, EJB05_03829, EJB05_04192, EJB05_07370, EJB05_12576, EJB05_20458, EJB05_23689, EJB05_34348, EJB05_35874, EJB05_38441, EJB05_53504
